MapMan bin: Cell cycle organisation > mitosis and meiosis > meiotic recombination > meiotic initiation > transcription factor (MMD1/DUET)
Species: Eucalyptus grandis
Database: MapMan bin assignment (PLAZA 5.0)
Identifier: 13.3.5.1.3
Parent bin: Cell cycle organisation > mitosis and meiosis > meiotic recombination > meiotic initiation

Genes assigned to this bin (2):
- LOC104423733 (PHD finger protein MALE MEIOCYTE DEATH 1)
- LOC104455622 (PHD finger protein MALE MEIOCYTE DEATH 1)
